RNA processing > organelle machinery > post-transcriptional gene expression regulation > plastidial transcript stability factor (HCF152)
Amborella trichopoda, MapMan bin assignment (PLAZA 5.0)

Identifier: 16.11.5.4
Parent bin: RNA processing > organelle machinery > post-transcriptional gene expression regulation

Genes assigned to this bin (1):
- ATR1159G087
